L-threonine biosynthesis in Paenibacillus flagellatus

Class: Amino-acid biosynthesis. Proteins placed by automatic annotation (unreviewed entries).

Sub-pathway: L-threonine from L-aspartate
Step 1 of 5: aspartate kinase (EC 2.7.2.4). Genes: DLM86_11055 (A0A2V5KAW8), DLM86_29735 (A0A2V5KPJ1)
  L-aspartate + ATP = 4-phospho-L-aspartate + ADP [RHEA:23776]
Step 2 of 5: aspartate-semialdehyde dehydrogenase (EC 1.2.1.11). Genes: asd (DLM86_29730, A0A2V5JUQ9)
  L-aspartate 4-semialdehyde + phosphate + NADP(+) = 4-phospho-L-aspartate + NADPH + H(+) [RHEA:24284]
Step 3 of 5: homoserine dehydrogenase (EC 1.1.1.3). Genes: DLM86_22640 (A0A2V5JZ92)
  L-homoserine + NADP(+) = L-aspartate 4-semialdehyde + NADPH + H(+) [RHEA:15761]
Step 4 of 5: homoserine kinase (EC 2.7.1.39). Genes: thrB (DLM86_22650, A0A2V5KMP7)
  L-homoserine + ATP = O-phospho-L-homoserine + ADP + H(+) [RHEA:13985]
Step 5 of 5: threonine synthase (EC 4.2.3.1). Genes: DLM86_22645 (A0A2V5KSY5)
  O-phospho-L-homoserine + H2O = L-threonine + phosphate [RHEA:10840]
